Absent Patella
Mus musculus, Rat Genome Database disease ontology annotations

Identifier: DOID:9006120
Synonyms: Familial absence of the patella; Familial aplasia of the patella; Patella aplasia-hypoplasia; PTLAH
Parent terms: is a Musculoskeletal Abnormalities
Evidence codes: ISO sequence orthology

Genes annotated directly (1):
- Flnb (filamin, beta): ISO from ClinVar PMID:25741868
